Sesquiterpenoid and triterpenoid biosynthesis - Auricularia subglabra
KEGG pathway adl00909
Organism: Auricularia subglabra (Eukaryotes > Fungi > Basidiomycetes > Agaricomycetes)
The steps and any description are KEGG's general ones. This genome's genes are matched to them by orthology.
Class: Metabolism > Metabolism of terpenoids and polyketides

Reactions
  trans,trans-Farnesyl diphosphate => Presqualene diphosphate. 2 trans,trans-Farnesyl diphosphate <=> Diphosphate + Presqualene diphosphate (R00702, EC 2.5.1.21). Catalysed by farnesyl-diphosphate farnesyltransferase: AURDEDRAFT_115501, AURDEDRAFT_135052.
  Presqualene diphosphate => Squalene. Presqualene diphosphate + NADPH + H+ <=> Diphosphate + Squalene + NADP+ (R02872, EC 2.5.1.21). Catalysed by farnesyl-diphosphate farnesyltransferase: AURDEDRAFT_115501, AURDEDRAFT_135052.
  Squalene => (S)-2,3-Epoxysqualene. Squalene + Oxygen + [Reduced NADPH---hemoprotein reductase] <=> (S)-2,3-Epoxysqualene + [Oxidized NADPH---hemoprotein reductase] + H2O (R02874, EC 1.14.14.17). Catalysed by squalene monooxygenase: AURDEDRAFT_115335.
  Squalene <=> Diploptene (R07322, EC 5.4.99.17). Catalysed by squalene-hopene/tetraprenyl-beta-curcumene cyclase: AURDEDRAFT_54410.
  Squalene => Diplopterol. Squalene + H2O <=> Diplopterol (R07323, EC 4.2.1.129). Catalysed by squalene-hopene/tetraprenyl-beta-curcumene cyclase: AURDEDRAFT_54410.
